A KEGG organism pathway
Organism: Blastococcus brunescens (Prokaryotes > Bacteria > Actinomycetota > Blastococcus)
Genes are placed on KEGG's reference pathway by orthology. The organism may not use every step.

Reaction sequence 1
Step 1: Pyruvate => (S)-2-Acetolactate. (S)-2-Acetolactate + CO2 <=> 2 Pyruvate (R00226, EC 2.2.1.6). Catalysed by acetolactate synthase I/II/III large subunit: U6N30_22100.
Step 2: (S)-2-Acetolactate <=> 3-Hydroxy-3-methyl-2-oxobutanoic acid (R05071, EC 1.1.1.86). Catalysed by ketol-acid reductoisomerase: ilvC (U6N30_22090).
Step 3: 3-Hydroxy-3-methyl-2-oxobutanoic acid <=> (R)-2,3-Dihydroxy-3-methylbutanoate. (R)-2,3-Dihydroxy-3-methylbutanoate + NADP+ <=> 3-Hydroxy-3-methyl-2-oxobutanoic acid + NADPH + H+ (R04440, EC 1.1.1.86). Catalysed by ketol-acid reductoisomerase: ilvC.
Alternative to steps 2-3: (S)-2-Acetolactate => (R)-2,3-Dihydroxy-3-methylbutanoate. (R)-2,3-Dihydroxy-3-methylbutanoate + NADP+ <=> (S)-2-Acetolactate + NADPH + H+ (R04439, EC 1.1.1.86). Catalysed by ketol-acid reductoisomerase: ilvC.
Step 4: (R)-2,3-Dihydroxy-3-methylbutanoate => 3-Methyl-2-oxobutanoic acid. (R)-2,3-Dihydroxy-3-methylbutanoate <=> 3-Methyl-2-oxobutanoic acid + H2O (R04441, EC 4.2.1.9). Catalysed by dihydroxy-acid dehydratase: ilvD (U6N30_22140), U6N30_23615, U6N30_23650.
Step 5: 3-Methyl-2-oxobutanoic acid => L-Valine. L-Valine + 2-Oxoglutarate <=> 3-Methyl-2-oxobutanoic acid + L-Glutamate (R01214, EC 2.6.1.42). Catalysed by branched-chain amino acid aminotransferase: U6N30_21190.
Step 6: New starting compound: 2-Oxobutanoate => (S)-2-Aceto-2-hydroxybutanoate. Pyruvate + 2-Oxobutanoate <=> (S)-2-Aceto-2-hydroxybutanoate + CO2 (R08648, EC 2.2.1.6). Catalysed by acetolactate synthase I/II/III large subunit: U6N30_22100.
Step 7: (S)-2-Aceto-2-hydroxybutanoate <=> (R)-3-Hydroxy-3-methyl-2-oxopentanoate (R05069, EC 1.1.1.86). Catalysed by ketol-acid reductoisomerase: ilvC.
Step 8: (R)-3-Hydroxy-3-methyl-2-oxopentanoate <=> (R)-2,3-Dihydroxy-3-methylpentanoate. (R)-2,3-Dihydroxy-3-methylpentanoate + NADP+ <=> (R)-3-Hydroxy-3-methyl-2-oxopentanoate + NADPH + H+ (R05068, EC 1.1.1.86). Catalysed by ketol-acid reductoisomerase: ilvC.
Step 9: (R)-2,3-Dihydroxy-3-methylpentanoate => (S)-3-Methyl-2-oxopentanoic acid. (R)-2,3-Dihydroxy-3-methylpentanoate <=> (S)-3-Methyl-2-oxopentanoic acid + H2O (R05070, EC 4.2.1.9). Catalysed by dihydroxy-acid dehydratase: ilvD, U6N30_23615, U6N30_23650.
Step 10: (S)-3-Methyl-2-oxopentanoic acid => L-Isoleucine. L-Isoleucine + 2-Oxoglutarate <=> (S)-3-Methyl-2-oxopentanoic acid + L-Glutamate (R02199, EC 2.6.1.42). Catalysed by branched-chain amino acid aminotransferase: U6N30_21190.

Reaction sequence 2
Step 1: 3-Methyl-2-oxobutanoic acid + Acetyl-CoA => alpha-Isopropylmalate. alpha-Isopropylmalate + CoA <=> Acetyl-CoA + 3-Methyl-2-oxobutanoic acid + H2O (R01213, EC 2.3.3.13). Catalysed by 2-isopropylmalate synthase: U6N30_00955, cimA (U6N30_22060).
Step 2: alpha-Isopropylmalate <=> (2R,3S)-3-Isopropylmalate. alpha-Isopropylmalate <=> 2-Isopropylmaleate + H2O (R03968, EC 4.2.1.33). Catalysed by 3-isopropylmalate/(R)-2-methylmalate dehydratase small subunit: leuD (U6N30_21895). Then: (2R,3S)-3-Isopropylmalate <=> 2-Isopropylmaleate + H2O (R04001, EC 4.2.1.33). Catalysed by 3-isopropylmalate/(R)-2-methylmalate dehydratase small subunit: leuD.
Step 3: (2R,3S)-3-Isopropylmalate => 4-Methyl-2-oxopentanoate. (2R,3S)-3-Isopropylmalate + NAD+ <=> (2S)-2-Isopropyl-3-oxosuccinate + NADH + H+ (R04426, EC 1.1.1.85). Catalysed by 3-isopropylmalate dehydrogenase: U6N30_22065, U6N30_32455. Then: 4-Methyl-2-oxopentanoate + CO2 <=> (2S)-2-Isopropyl-3-oxosuccinate (R01652). Non-enzymatic.

Further reactions
(R)-2-Methylmalate => 2-Methylmaleate. (R)-2-Methylmalate <=> 2-Methylmaleate + H2O (R03896, EC 4.2.1.35). Catalysed by 3-isopropylmalate/(R)-2-methylmalate dehydratase small subunit: leuD.
2-Methylmaleate => D-erythro-3-Methylmalate. 2-Methylmaleate + H2O <=> D-erythro-3-Methylmalate (R03898, EC 4.2.1.35). Catalysed by 3-isopropylmalate/(R)-2-methylmalate dehydratase small subunit: leuD.
D-erythro-3-Methylmalate => 2-Oxobutanoate. 2-Oxobutanoate + CO2 + NADH + H+ <=> D-erythro-3-Methylmalate + NAD+ (R00994, EC 1.1.1.85). Catalysed by 3-isopropylmalate dehydrogenase: U6N30_22065, U6N30_32455.
L-Leucine <=> 4-Methyl-2-oxopentanoate. L-Leucine + 2-Oxoglutarate <=> 4-Methyl-2-oxopentanoate + L-Glutamate (R01090, EC 2.6.1.42). Catalysed by branched-chain amino acid aminotransferase: U6N30_21190.

This pathway is Valine, leucine and isoleucine biosynthesis - Blastococcus brunescens.
KEGG pathway bbrg00290
Class: Metabolism > Amino acid metabolism
